superpathway of pyrimidine deoxyribonucleotides de novo biosynthesis (E. coli)

Organism: Medicago truncatula
Source: MtruncatulaCyc table of 20230103 (computationally predicted pathway/genome database)

Identifier: PWY0-166
Pathway class: Pyrimidine Deoxyribonucleotide De Novo Biosynthesis
Sub-pathways: pyrimidine deoxyribonucleotides de novo biosynthesis II; pyrimidine deoxyribonucleotides de novo biosynthesis I
Evidence in the reference record: experimental

Summary (from the reference record of this pathway):
General background: The de novo biosynthesis of pyrimidine deoxyribonucleotides concerns the conversion and interconversion of the pyrimidine ribonucleotides, i.e. UDP and CDP (compare pyrimidine ribonucleotides interconversion) to their various deoxy derivatives. Pyrimidine deoxyribonucleotides are building stones of the DNA and are involved in many other cellular processes considered of vital importance for plant growth and development [PMID 16669783] [PMID 14977572]. About the pathway: Many of the enzymes involved in this pathway have not yet been characterized in Arabidopsis thaliana or in other plants in general. Insofar the pathway as a whole is not fully supported by the scientific literature. Some of the enzymes such as nucleoside-diphosphate kinases (NDK's) contributing to the depicted pathway may overlap functionally with other similar pathways. The AtNDK-2 participating in the modification of pyrimidine and purine nucleotides [PMID 12506203] [PMID 15465053] has been identified and characterized in Arabidopsis thaliana, however, the full biochemical scope in terms of suitable substrates and involvement in other biosyntheses still awaits further research. It has already been shown that NDK's influence phytochrome mediated growth and developmental processes [PMID 15561724], interact with mitogen-activated protein kinases (MAPKs) to mitigate environmental stress caused by reactive oxygen species (ROS) [PMID 12506203] and are involved in auxin-regulated processes [PMID 15927941]. The bi-functional dihydrofolat reductase (DHFR)/thymidylate synthase (TS) involved in the interconversion of dUMP and dTMP pyrimidines has been identified in Arabidopsis however its biochemically characterization remains to be carried out [PMID 8374616]. One of the enzymes committed to catalyze the first steps in this pathway, the interconversion of pyrimidines such as UDP and CDP to their deoxygenated form, i.e. ribonucleotide reductase (RNR - EC 1.17.4.1) has been found to form a heterodimer consisting of two R1 (large subunit) and two R2 (small subunit) components. The large subunit of RNR is encoded by a single gene in Arabidopsis [PMID 7821432] whereas the small subunit of RNR is encoded by a small gene family of three genes [PMID 16399800]. Both subunits have been isolated and characterized [PMID 17346262] and their molecular function to express ribonucleotide reductase activity demonstrated as a protein complex [PMID 10542051].

Steps:
[pyrimidine deoxyribonucleotides de novo biosynthesis II]
1. formate + CTP + H+ => dCTP + CO2 + H2O (EC 1.1.98.6; RXN0-723)
   no enzyme is linked to this step in the database
2. H+ + H2O + dCTP => ammonium + dUTP (EC 3.5.4.13; DCTP-DEAM-RXN)
   no enzyme is linked to this step in the database
3. formate + UTP + H+ => dUTP + CO2 + H2O (EC 1.1.98.6; RXN0-724)
   no enzyme is linked to this step in the database
4. dUTP + H2O => H+ + dUMP + diphosphate (EC 3.6.1.23, 3.6.1.9; DUTP-PYROP-RXN)
   enzyme: dUTP diphosphatase, encoded by MtrunA17_Chr3g0108931, MtrunA17_Chr3g0122271, MtrunA17_Chr8g0389181, MtrunA17_Chr7g0229951, MtrunA17_Chr7g0214261, MtrunA17_Chr6g0488581, MtrunA17_Chr4g0057551, MtrunA17_Chr4g0043021, MtrunA17_Chr4g0022251, MtrunA17_Chr3g0116091, MtrunA17_Chr3g0116081, MtrunA17_Chr3g0116071, MtrunA17_Chr3g0116061, MtrunA17_Chr3g0116051, MtrunA17_Chr1g0169741
   follows step 2
5. a 5,10-methylenetetrahydrofolate + dUMP => dTMP + a 7,8-dihydrofolate (EC 2.1.1.45; THYMIDYLATESYN-RXN)
   enzyme: thymidylate synthase, encoded by MtrunA17_Chr3g0144881, MtrunA17_Chr4g0018181, MtrunA17_Chr4g0035311, MtrunA17_Chr6g0455091
6. ATP + dTMP => ADP + dTDP (EC 2.7.4.12, 2.7.4.13, 2.7.4.9; DTMPKI-RXN)
   enzyme: dTMP kinase, encoded by MtrunA17_Chr1g0198011, MtrunA17_Chr2g0317601
7. ATP + dTDP => ADP + dTTP (EC 2.7.4.6; DTDPKIN-RXN)
   no enzyme is linked to this step in the database
8. CDP + a reduced NrdH glutaredoxin-like protein => dCDP + an oxidized NrdH glutaredoxin-like protein + H2O (EC 1.17.4.1; RIBONUCLEOSIDE-DIP-REDUCTII-RXN)
   no enzyme is linked to this step in the database
   follows step 12
9. UDP + a reduced NrdH glutaredoxin-like protein => dUDP + an oxidized NrdH glutaredoxin-like protein + H2O (EC 1.17.4.1; RXN0-722)
   no enzyme is linked to this step in the database
[pyrimidine deoxyribonucleotides de novo biosynthesis I]
10. UDP + a reduced thioredoxin => dUDP + an oxidized thioredoxin + H2O (EC 1.17.4.1; UDPREDUCT-RXN)
   no enzyme is linked to this step in the database
11. ATP + dUDP => ADP + dUTP (EC 2.7.4.6; DUDPKIN-RXN)
   enzyme: nucleoside-diphosphate kinase, encoded by MtrunA17_Chr8g0388131, MtrunA17_Chr8g0344421, MtrunA17_Chr8g0335791, MtrunA17_Chr4g0057901
12. H2O + CTP => H+ + phosphate + CDP (EC 3.6.1.15; RXN-12195)
   enzyme: nucleoside-triphosphate phosphatase, encoded by MtrunA17_Chr7g0252901, MtrunA17_Chr5g0407021, MtrunA17_Chr4g0067771, MtrunA17_Chr4g0015031
13. CDP + a reduced thioredoxin => dCDP + an oxidized thioredoxin + H2O (EC 1.17.4.1; CDPREDUCT-RXN)
   enzyme: ribonucleoside-diphosphate reductase, encoded by MtrunA17_Chr8g0383631, MtrunA17_Chr8g0383611, MtrunA17_Chr8g0362581, MtrunA17_Chr7g0225401, MtrunA17_Chr7g0225281, MtrunA17_Chr4g0065771, MtrunA17_Chr3g0079701, MtrunA17_Chr1g0171221
14. ATP + dCDP => ADP + dCTP (EC 2.7.4.6; DCDPKIN-RXN)
   enzyme: nucleoside-diphosphate kinase, encoded by MtrunA17_Chr8g0388131, MtrunA17_Chr8g0344421, MtrunA17_Chr8g0335791, MtrunA17_Chr4g0057901

Genes (37): MtrunA17_Chr3g0108931, MtrunA17_Chr3g0122271, MtrunA17_Chr8g0389181, MtrunA17_Chr7g0229951, MtrunA17_Chr7g0214261, MtrunA17_Chr6g0488581, MtrunA17_Chr4g0057551, MtrunA17_Chr4g0043021, MtrunA17_Chr4g0022251, MtrunA17_Chr3g0116091, MtrunA17_Chr3g0116081, MtrunA17_Chr3g0116071, MtrunA17_Chr3g0116061, MtrunA17_Chr3g0116051, MtrunA17_Chr1g0169741, MtrunA17_Chr3g0144881, MtrunA17_Chr4g0018181, MtrunA17_Chr4g0035311, MtrunA17_Chr6g0455091, MtrunA17_Chr1g0198011, MtrunA17_Chr2g0317601, MtrunA17_Chr8g0388131, MtrunA17_Chr8g0344421, MtrunA17_Chr8g0335791, MtrunA17_Chr4g0057901, MtrunA17_Chr7g0252901, MtrunA17_Chr5g0407021, MtrunA17_Chr4g0067771, MtrunA17_Chr4g0015031, MtrunA17_Chr8g0383631, MtrunA17_Chr8g0383611, MtrunA17_Chr8g0362581, MtrunA17_Chr7g0225401, MtrunA17_Chr7g0225281, MtrunA17_Chr4g0065771, MtrunA17_Chr3g0079701, MtrunA17_Chr1g0171221
